Organism: Winkia neuii UMB0125, genome GCF_002860645.2 (Actinomycetota); 4 of 8 orthologous groups of one pathway present.

- PlsC, 1-acyl-sn-glycerol-3-phosphate acyltransferase (COG0204; EC 2.3.1.51): CYJ20_RS04910 (WP_004805332.1, 239 aa), CYJ20_RS06755 (WP_004804580.1, 253 aa), CYJ20_RS07740 (WP_004807517.1, 200 aa)
- CdsA, CDP-diglyceride synthetase (COG0575; EC 2.7.7.41): CYJ20_RS04265 (WP_004806287.1, 290 aa)
- Cls, Phosphatidylserine/phosphatidylglycerophosphate/cardiolipin synthase (COG1502; EC 2.7.8.8): CYJ20_RS06975 (WP_284599011.1, 418 aa)
- PgsA, Phosphatidylglycerophosphate synthase (COG0558; EC 2.7.8.5): CYJ20_RS05390 (WP_004805135.1, 204 aa), CYJ20_RS06210 (WP_004804799.1, 212 aa)
Not found in this genome: PlsB (COG2937), Psd (COG0688), PgpA (COG1267), PgpB (COG0671)

Pathway or system: Phospholipid biosynthesis.
